EMBL GEMs Flavobacterium cauense R2A 7: Coenzymes and prosthetic groups
Organism: Flavobacterium cauense R2A 7
3 reactions and 2 genes.
The model file names no subsystems; reactions are grouped by the subsystem or pathway that their identifiers have in BiGG, VMH, KEGG or MetaCyc, so a group may be only a fragment of its pathway.

1. Uroporphyrinogen methyltransferase, EC 2.1.1.107
   2 S-Adenosyl-L-methionine + Uroporphyrinogen III -> 2 S-Adenosyl-L-homocysteine + 2 H+ + Dihydrosirohydrochlorin  (cytosol)
   Genes: WP_023571629.1

2. Sirohydrochlorin dehydrogenase  NAD, EC 1.3.1.76
   NAD+ + Dihydrosirohydrochlorin -> H+ + NADH + Sirohydrochlorin  (cytosol)
   Genes: WP_023571626.1

3. Sirohydrochlorin ferrochetalase, EC 4.99.1.4
   Fe2+ + Sirohydrochlorin -> 2 H+ + Siroheme  (cytosol)